# Monobactam biosynthesis - Devosia rhizosphaerae
KEGG pathway dri00261
Organism: Devosia rhizosphaerae (Prokaryotes > Bacteria > Alphaproteobacteria > Devosia)
Genes are placed on KEGG's reference pathway by orthology. The organism may not use every step.
Only part of this genome's gene assignments is listed here.
Class: Metabolism > Biosynthesis of other secondary metabolites

[Reactions]
* Sulfate => Adenylyl sulfate. ATP + Sulfate <=> Diphosphate + Adenylyl sulfate (R00529, EC 2.7.7.4). Catalysed by bifunctional enzyme CysN/CysC: cysN (QOV41_10060); sulfate adenylyltransferase subunit 2: cysD (QOV41_10055).
* (2S,4S)-4-Hydroxy-2,3,4,5-tetrahydrodipicolinate => 2,3,4,5-Tetrahydrodipicolinate. 2,3,4,5-Tetrahydrodipicolinate + NAD+ + H2O <=> (2S,4S)-4-Hydroxy-2,3,4,5-tetrahydrodipicolinate + NADH + H+ (R04198, EC 1.17.1.8). Catalysed by 4-hydroxy-tetrahydrodipicolinate reductase: dapB (QOV41_00975).
* (2S,4S)-4-Hydroxy-2,3,4,5-tetrahydrodipicolinate => 2,3,4,5-Tetrahydrodipicolinate. 2,3,4,5-Tetrahydrodipicolinate + NADP+ + H2O <=> (2S,4S)-4-Hydroxy-2,3,4,5-tetrahydrodipicolinate + NADPH + H+ (R04199, EC 1.17.1.8). Catalysed by 4-hydroxy-tetrahydrodipicolinate reductase: dapB.
